Butanoate metabolism in Thermoanaerobacter thermohydrosulfuricus WC1

Class: Lipid metabolism. Proteins placed by automatic annotation (unreviewed entries).

Other members. Genes: TthWC1_1414 (M8CPG1)
